Betaine biosynthesis via choline pathway in Cupriavidus taiwanensis LMG 19424

Class: Amine and polyamine biosynthesis. Proteins placed by automatic annotation (unreviewed entries).

Sub-pathway: betaine from betaine aldehyde
Step 1 of 1: betaine-aldehyde dehydrogenase (EC 1.2.1.8); choline dehydrogenase (EC 1.1.99.1). Genes: betA1 (RALTA_B1832, B3RBZ1)
  betaine aldehyde + NAD(+) + H2O = glycine betaine + NADH + 2 H(+) [RHEA:15305]
  choline + A = betaine aldehyde + AH2 [RHEA:17433]
